Organism: Granulosicoccus antarcticus IMCC3135. Proteins placed by automatic annotation (unreviewed entries).

Member: dTDP-4-dehydrorhamnose 3,5-epimerase (EC 5.1.3.13). Genes: rmlC (IMCC3135_07990, A0A2Z2NP49), rfbC (IMCC3135_26275, A0A2Z2P1Z2)
  dTDP-4-dehydro-6-deoxy-alpha-D-glucose = dTDP-4-dehydro-beta-L-rhamnose [RHEA:16969]
Member: dTDP-4-dehydrorhamnose reductase (EC 1.1.1.133). Genes: rmlD_1 (IMCC3135_07995, A0A2Z2NJY4), galE1 (IMCC3135_03860, A0A2Z2NK53), strL (IMCC3135_13540, A0A2Z2NNI8), rmlD_2 (IMCC3135_22525, A0A2Z2NVN2)
  dTDP-beta-L-rhamnose + NADP(+) = dTDP-4-dehydro-beta-L-rhamnose + NADPH + H(+) [RHEA:21796]

Pathway: dTDP-L-rhamnose biosynthesis (carbohydrate biosynthesis) in Granulosicoccus antarcticus IMCC3135.
